# Citrate cycle (TCA cycle) - Qipengyuania algicola
KEGG pathway qid00020
Organism: Qipengyuania algicola (Prokaryotes > Bacteria > Alphaproteobacteria > Qipengyuania)
Projected from a reference pathway through KEGG orthologs, so not all of it need apply to this organism.
Only part of this genome's gene assignments is listed here.
Class: Metabolism > Carbohydrate metabolism

## Reactions
Enzyme N6-(dihydrolipoyl)lysine <=> Enzyme N6-(lipoyl)lysine. Enzyme N6-(dihydrolipoyl)lysine + NAD+ <=> Enzyme N6-(lipoyl)lysine + NADH + H+ (R07618, EC 1.8.1.4). Catalysed by dihydrolipoyl dehydrogenase: lpdA (ACFCW2_10640), lpdA (ACFCW2_12340).
Succinyl-CoA <=> Succinate. ATP + Succinate + CoA <=> ADP + Orthophosphate + Succinyl-CoA (R00405, EC 6.2.1.5). Catalysed by succinyl-CoA synthetase alpha subunit: sucD (ACFCW2_10655); succinyl-CoA synthetase beta subunit: sucC (ACFCW2_05205).
